A KEGG organism pathway
Organism: Fusobacterium animalis 7_1 (Prokaryotes > Bacteria > Fusobacteriota > Fusobacterium)
Genes are placed on KEGG's reference pathway by orthology. The organism may not use every step.

Reaction sequence 1:
Step 1: L-Glutamine => Carbamoyl phosphate. 2 ATP + L-Glutamine + HCO3- + H2O <=> 2 ADP + Orthophosphate + L-Glutamate + Carbamoyl phosphate (R00575, EC 6.3.5.5). Catalysed by carbamoyl-phosphate synthase large subunit: FSDG_01793; carbamoyl-phosphate synthase small subunit: FSDG_01792.
Step 2: Carbamoyl phosphate => N-Carbamoyl-L-aspartate. Carbamoyl phosphate + L-Aspartate <=> Orthophosphate + N-Carbamoyl-L-aspartate (R01397, EC 2.1.3.2). Catalysed by aspartate carbamoyltransferase catalytic subunit: FSDG_01790.
Step 3: N-Carbamoyl-L-aspartate <=> (S)-Dihydroorotate. (S)-Dihydroorotate + H2O <=> N-Carbamoyl-L-aspartate (R01993, EC 3.5.2.3). Catalysed by dihydroorotase: FSDG_01791.
Step 4: (S)-Dihydroorotate <=> Orotate. (S)-Dihydroorotate + NAD+ <=> Orotate + H+ + NADH (R01869, EC 1.3.1.14). Catalysed by dihydroorotate dehydrogenase electron transfer subunit: FSDG_01794; dihydroorotate dehydrogenase (NAD+) catalytic subunit: FSDG_01795.
Step 5: Orotate + 5-Phospho-alpha-D-ribose 1-diphosphate <=> Orotidine 5'-phosphate. Orotidine 5'-phosphate + Diphosphate <=> Orotate + 5-Phospho-alpha-D-ribose 1-diphosphate (R01870, EC 2.4.2.10). Catalysed by orotate phosphoribosyltransferase: FSDG_01798.
Step 6: Orotidine 5'-phosphate => UMP. Orotidine 5'-phosphate <=> UMP + CO2 (R00965, EC 4.1.1.23). Catalysed by orotidine-5'-phosphate decarboxylase: FSDG_01797.

Reaction sequence 2 (genes listed for only part of it):
Step 1: UDP => dUDP. dUDP + Thioredoxin disulfide + H2O <=> Thioredoxin + UDP (R02018, EC 1.17.4.1). Catalysed by ribonucleoside-diphosphate reductase alpha chain: FSDG_01387; ribonucleoside-diphosphate reductase beta chain: FSDG_01388.
Step 2: dUDP <=> dUTP. Reaction R02331. No gene is listed for this step.
Step 3: dUTP => dUMP. dUTP + H2O <=> dUMP + Diphosphate (R02100, EC 3.6.1.23). Catalysed by dUTP diphosphatase: FSDG_00437.
Step 4: dUMP => dTMP. dUMP + 5,10-Methylenetetrahydrofolate <=> Dihydrofolate + dTMP (R02101, EC 2.1.1.45). Catalysed by thymidylate synthase: FSDG_01327.
Step 5: dTMP => dTDP. ATP + dTMP <=> ADP + dTDP (R02094, EC 2.7.4.9). Catalysed by dTMP kinase: FSDG_00136.
Step 6: dTDP <=> dTTP. Reaction R02093. No gene is listed for this step.

Further reactions:
  UMP <=> UDP. ATP + UMP <=> ADP + UDP (R00158, EC 2.7.4.22). Catalysed by uridylate kinase: FSDG_01902.
  Uracil => UMP. UMP + Diphosphate <=> Uracil + 5-Phospho-alpha-D-ribose 1-diphosphate (R00966, EC 2.4.2.9). Catalysed by uracil phosphoribosyltransferase: FSDG_01055; pyrimidine operon attenuation protein / uracil phosphoribosyltransferase: FSDG_01789.
  dUMP => dUDP. ATP + dUMP <=> ADP + dUDP (R02098, EC 2.7.4.9). Catalysed by dTMP kinase: FSDG_00136.
  dTTP => dTMP. dTTP + H2O <=> dTMP + Diphosphate (R11323, EC 3.6.1.-). Catalysed by nucleoside triphosphate pyrophosphatase: FSDG_00370.
  UTP => UMP. UTP + H2O <=> UMP + Diphosphate (R00662, EC 3.6.1.-). Catalysed by nucleoside triphosphate pyrophosphatase: FSDG_00370.
  UTP => dUTP. UTP + Formate <=> dUTP + CO2 + H2O (R11635, EC 1.1.98.6). Catalysed by ribonucleoside-triphosphate reductase (formate): FSDG_00003.
  CTP => CMP. CTP + H2O <=> CMP + Diphosphate (R00515, EC 3.6.1.-). Catalysed by nucleoside triphosphate pyrophosphatase: FSDG_00370.
  CMP <=> CDP. ATP + CMP <=> ADP + CDP (R00512, EC 2.7.4.25). Catalysed by CMP/dCMP kinase: FSDG_01921.
  CDP => dCDP. dCDP + Thioredoxin disulfide + H2O <=> Thioredoxin + CDP (R02024, EC 1.17.4.1). Catalysed by ribonucleoside-diphosphate reductase alpha chain: FSDG_01387; ribonucleoside-diphosphate reductase beta chain: FSDG_01388.
  dCMP => dUMP. dCMP + H2O <=> dUMP + Ammonia (R01663, EC 3.5.4.12). Catalysed by dCMP deaminase: FSDG_01935.
  dCMP <=> dCDP. ATP + dCMP <=> ADP + dCDP (R01665, EC 2.7.4.25). Catalysed by CMP/dCMP kinase: FSDG_01921.
  CTP => dCTP. CTP + Formate <=> dCTP + CO2 + H2O (R11636, EC 1.1.98.6). Catalysed by ribonucleoside-triphosphate reductase (formate): FSDG_00003.
  2',3'-Cyclic UMP => 3'-UMP. 2',3'-Cyclic UMP + H2O <=> 3'-UMP (R03538, EC 3.1.4.16). Catalysed by 2',3'-cyclic-nucleotide 2'-phosphodiesterase: FSDG_01918.
  2',3'-Cyclic CMP => 3'-CMP. 2',3'-Cyclic CMP + H2O <=> 3'-CMP (R03929, EC 3.1.4.16). Catalysed by 2',3'-cyclic-nucleotide 2'-phosphodiesterase: FSDG_01918.

This pathway is Pyrimidine metabolism - Fusobacterium animalis 7_1.
KEGG pathway fne00240
Class: Metabolism > Nucleotide metabolism
